Menaquinone biosynthesis in Trichoplax adhaerens

Class: Quinol/quinone metabolism. Proteins placed by automatic annotation (unreviewed entries).

Other members. Genes: TRIADDRAFT_26333 (B3S008)
